Heme O biosynthesis in Thermoleophilum album

Class: Porphyrin-containing compound metabolism. Proteins placed by automatic annotation (unreviewed entries).

Sub-pathway: heme O from protoheme
Step 1 of 1: heme o synthase (EC 2.5.1.141). Genes: ctaB (SAMN02745716_1339, A0A1H6FSF4)
  heme b + (2E,6E)-farnesyl diphosphate + H2O = Fe(II)-heme o + diphosphate [RHEA:28070]
